Menaquinone biosynthesis in Histophilus somni 2336

Genome GCF_000019405.1 (Gammaproteobacteria); 9 of 12 orthologous groups present.

- MenF, Isochorismate synthase (COG1169; EC 5.4.4.2): HSM_RS05025 (WP_041605065.1, 427 aa)
  chorismate = isochorismate
- MenD, 2-succinyl-5-enolpyruvyl-6-hydroxy-3-cyclohexene-1-carboxylate synthase (COG1165; EC 2.2.1.9): HSM_RS05020 (WP_012341772.1, 568 aa)
  isochorismate + 2-oxoglutarate + H(+) = 5-enolpyruvoyl-6-hydroxy-2-succinyl-cyclohex-3-ene-1-carboxylate + CO2
- MenH, 2-succinyl-6-hydroxy-2,4-cyclohexadiene-1-carboxylate synthase (COG0596; EC 4.2.99.20): HSM_RS01810 (WP_012341211.1, 259 aa), HSM_RS05015 (WP_178384358.1, 251 aa)
  5-enolpyruvoyl-6-hydroxy-2-succinyl-cyclohex-3-ene-1-carboxylate = (1R,6R)-6-hydroxy-2-succinyl-cyclohexa-2,4-diene-1-carboxylate + pyruvate
- MenC, O-succinylbenzoate synthase (COG1441; EC 4.2.1.113): HSM_RS08290 (WP_012340741.1, 332 aa)
  (1R,6R)-6-hydroxy-2-succinyl-cyclohexa-2,4-diene-1-carboxylate = 2-succinylbenzoate + H2O
- MenE/FadK, O-succinylbenzoic acid-CoA ligase (COG0318; EC 6.2.1.26): HSM_RS01820 (WP_012341213.1, 468 aa), HSM_RS06235 (WP_012340380.1, 560 aa), HSM_RS10310 (WP_012341055.1, 426 aa)
  2-succinylbenzoate + ATP + CoA = 2-succinylbenzoyl-CoA + AMP + diphosphate
- MenB, 1,4-dihydroxy-2-naphthoyl-CoA synthase (COG0447; EC 4.1.3.36): HSM_RS08295 (WP_012340742.1, 285 aa)
  2-succinylbenzoyl-CoA + H(+) = 1,4-dihydroxy-2-naphthoyl-CoA + H2O
- FadM, 1,4-dihydroxy-2-naphthoyl-CoA hydrolase (COG0824; EC 3.1.2.28): HSM_RS00655 (WP_012340467.1, 141 aa), HSM_RS10330 (WP_012341059.1, 147 aa)
  1,4-dihydroxy-2-naphthoyl-CoA + H2O = 1,4-dihydroxy-2-naphthoate + CoA + H(+)
- MenA, 1,4-dihydroxy-2-naphthoate polyprenyltransferase (COG1575; EC 2.5.1.74): HSM_RS00435 (WP_012341658.1, 301 aa)
  an all-trans-polyprenyl diphosphate + 1,4-dihydroxy-2-naphthoate + H(+) = a 2-demethylmenaquinol + CO2 + diphosphate
- MtnN, Futalosine hydrolase (COG0775; EC 3.2.2.26): HSM_RS02675 (WP_012341363.1, 229 aa)
  futalosine + H2O = dehypoxanthine futalosine + hypoxanthine
Not found in this genome: MqnA (COG1427), Add (COG1816), MqnD (COG2107)
